Glycine, serine, alanine, and threonine metabolism in Martelella mediterranea DSM 17316 MACL11
Subsystem of EMBL GEMs Martelella mediterranea DSM 17316 MACL11, a genome-scale metabolic model of Martelella mediterranea DSM 17316 MACL11. It holds 3 reactions and 3 genes.
The model file names no subsystems; reactions are grouped by the subsystem or pathway that their identifiers have in BiGG, VMH, KEGG or MetaCyc, so a group may be only a fragment of its pathway.

reaction | equation | compartment | EC | gene rule | PMID
HSDx | L-Homoserine + NAD+ <=> L-Aspartate 4-semialdehyde + H+ + NADH | cytosol | 1.1.1.3 | WP_018065964.1 | -
L-allo-Threonine Aldolase | L-Allo-threonine => Acetaldehyde + Glycine | cytosol | 4.1.2.5 | WP_018064854.1 or WP_018067663.1 | -
Threonine aldolase | L-Threonine => Acetaldehyde + Glycine | cytosol | 4.1.2.5 | WP_018064854.1 or WP_018067663.1 | -